Organism: Prunus persica
Source: PpersicaCyc enzyme list, placed on PMN pathways by enzyme name (computationally predicted pathway/genome database)

Reaction steps:
1. an [HPr protein]-Nπ-phospho-L-histidine [in] + D-mannopyranose [out] => D-mannopyranose 6-phosphate [in] + an [HPr]-L-histidine [in] (EC 2.7.1.191; location: inner membrane (sensu Gram-negative Bacteria))
   no enzyme is linked to this step in the database
2. D-mannopyranose 6-phosphate <=> β-D-fructofuranose 6-phosphate (EC 5.3.1.8)
   enzyme: mannose-6-phosphate isomerase, encoded by Prupe.3G142100, Prupe.1G313500

Genes (2): Prupe.3G142100, Prupe.1G313500

The pathway described above is: D-mannose degradation

Identifier: MANNCAT-PWY
Pathway class: D-Mannose-Degradation
Linked pathways: β-D-fructofuranose 6-phosphate -> glycolysis II (from fructose 6-phosphate)
Evidence in the reference record: experimental

Summary (from the reference record of this pathway):
Note: The existence of this pathway has been computationally predicted in more than one plant species. The set of predicted target species can be identified by clicking on the computer icon in the upper right corner of the pathway page and reading the CURATOR11 references. Preliminary reviews by PMN curators, based on various criteria, indicate that the pathway might be relevant in the predicted target species. Nevertheless, experimental evidence to support the existence of this pathway in these species was not found through a literature scan. General Information: There is no convincing evidence for the occurence of free mannose in plants other than during the breakdown of reserve mannans of seeds and the storage mannans of certain vegetative organs. Release of free mannose from storage polymers requires the cooperative activity of α-glycosidases, β-mannanases and β-mannosidases (for review, see ). Nevertheless, D-mannose is a common constituent of carbohydrates and glycoproteins in the cell wall. Following a study of two hexokinases (HKs) in spinach (hexokinases I and II), which were shown to have very low apparent Km values for mannose and high mannokinase activity, it was postulated that those enzymes might contribute to an apparent lack of free mannose in green leaves. In general, mannose is transported into the cell and phosphorylated by HK with an efficiency comparable to glucose. However, the metabolism of α-D-mannose 6-phosphate by either hexose phosphate isomerase (as depicted in this pathway; EC 5.3.1.8) or hexose-6-phosphate dehydrogenase is inefficient (for review, see [PMID 7827498]).
